Tricarboxylic acid cycle in Cimex lectularius

Class: Carbohydrate metabolism. Proteins placed by automatic annotation (unreviewed entries).

Sub-pathway: isocitrate from oxaloacetate
Step 1 of 2: citrate synthase (unknown stereospecificity) (EC 2.3.3.16); citrate (Si)-synthase (EC 2.3.3.1). Genes: 106670854 (A0A8I6TJT9)
  oxaloacetate + acetyl-CoA + H2O = citrate + CoA + H(+) [RHEA:16845]
Step 2 of 2: aconitate hydratase (EC 4.2.1.3). Genes: LOC106673780 (A0A8I6SCR3)
  citrate = D-threo-isocitrate [RHEA:10336]

Sub-pathway: succinate from succinyl-CoA (ligase route)
Step 1 of 1: succinate--CoA ligase (ADP-forming) (EC 6.2.1.5). Genes: LOC106672284 (A0A8I6S751)
  succinate + ATP + CoA = succinyl-CoA + ADP + phosphate [RHEA:17661]
Step 1 of 1: succinate--CoA ligase (ADP-forming) (EC 6.2.1.5); succinate--CoA ligase (GDP-forming) (EC 6.2.1.4). Genes: 106669868 (A0A8I6S381), LOC106672226 (A0A8I6S9A9)
  succinate + ATP + CoA = succinyl-CoA + ADP + phosphate [RHEA:17661]
  GTP + succinate + CoA = succinyl-CoA + GDP + phosphate [RHEA:22120]
Step 1 of 1: succinate--CoA ligase (GDP-forming) (EC 6.2.1.4). Genes: 106669285 (A0A8I6S6B0)
  GTP + succinate + CoA = succinyl-CoA + GDP + phosphate [RHEA:22120]

Sub-pathway: fumarate from succinate (eukaryal route)
Step 1 of 1: succinate dehydrogenase (EC 1.3.5.1). Genes: LOC106666660 (A0A8I6STM6), LOC106660947 (A0A8I6TB27), 106662636 (A0A8I6TDW4), LOC106668813 (A0A8I6TFY4)
  a quinone + succinate = fumarate + a quinol [RHEA:40523]

Not placed at a step:
Other members. Genes: LOC106662729 (A0A8I6RD36)
